Organism: Glycine max
Source: MapMan bin assignment (MapMan store resource 533)

Genes assigned to this bin (2):
- glyma.03g234900
- LOC100814855 (pescadillo homolog)

MapMan bin: Protein biosynthesis > ribosome biogenesis > large ribosomal subunit (LSU) > LSU processome > pre-60S ribosomal subunit nuclear assembly > PES-BOP1-WDR12 (PeBoW) complex > component PES
Identifier: 17.1.2.2.1.10.1
Parent bin: Protein biosynthesis > ribosome biogenesis > large ribosomal subunit (LSU) > LSU processome > pre-60S ribosomal subunit nuclear assembly > PES-BOP1-WDR12 (PeBoW) complex
